# Solute transport > channels > CorA family

Organism: Setaria italica
Source: MapMan bin assignment (PLAZA 5.0)

Solute transport > channels > CorA family > metal cation transporter (MRS/MGT) (9):
- Seita.9G547100
- Seita.5G421400
- Seita.9G097500
- Seita.4G195900
- Seita.5G394800
- Seita.9G337700
- Seita.7G156200
- Seita.7G099600
- Seita.9G138000

Solute transport > channels > CorA family > metal cation transporter (CorA) (2):
- Seita.5G260900
- Seita.6G075900

Identifier: 24.3.3
Parent bin: Solute transport > channels
Child terms with annotated genes: Solute transport > channels > CorA family > metal cation transporter (MRS/MGT) (9); Solute transport > channels > CorA family > metal cation transporter (CorA) (2)
